UDP-α-D-glucuronate biosynthesis (from UDP-glucose)

Organism: Solanum lycopersicum
Source: TomatoCyc table of 20230103 (computationally predicted pathway/genome database)

Identifier: PWY-7346
Synonyms: UDP-α-D-glucuronate biosynthesis; UDP-glucuronic acid biosynthesis (from UDP-glucose); UDP-GlcA biosynthesis
Pathway class: UDP-sugar Biosynthesis
Part of: UDP-α-D-xylose biosynthesis
Linked pathways: UDP-α-D-glucose -> UDP-α-D-glucose biosynthesis
Evidence in the reference record: experimental

Summary (from the reference record of this pathway):
General Background UDP-α-D-glucuronate is a common compound found in all kingdoms of life. In some Gram-negative bacteria it is a precursor for synthesis of the O-antigen, a component of the outer membrane lipopolysaccharides (see superpathway of UDP-glucose-derived O-antigen building blocks biosynthesis), or of cell wall components such as colanic acid (see colanic acid building blocks biosynthesis). In some Gram-positive bacteria it is involved in the synthesis of the capsular polysaccharide [PMID 7929009]. In plants a large amount of the cell-wall biomass is derived from UDP-α-D-glucuronate through the complex interconversion of nucleotide sugars (for review see [PMID 15134748]). UDP-α-D-glucuronate is converted to a number of other sugars including UDP-α-D-galacturonate, UDP-α-D-xylose and UDP-β-L-arabinopyranose (see UDP-sugars interconversion), which form diverse plant cell wall hemicellulose polymers. In animals UDP-α-D-glucuronate is an intermediate in the synthesis of L-ascorbate by certain organsisms (see L-ascorbate biosynthesis IV and L-ascorbate biosynthesis V). The other anomeric form, β-D-glucuronate, is found in glycosaminoglycan side chains of proteoglycan core proteins and polymers, such as hyaluronan and chondroitin sulfate. It is also the substrate for liver glucuronosyltransferases that glucuronidate xenobiotics and some endogenous compounds in an important pathway for the metabolism of toxins and drugs. The resulting glucuronides are rapidly excreted through the biliary tract or kidneys (in [PMID 9737970]). About This Pathway The most common route for formation of UDP-α-D-glucuronate is by the hydroxylation of UDP-α-D-glucose, catalyzed by EC 1.1.1.22, UDP-glucose 6-dehydrogenase. A second route has been observed in plants, starting with the polyol myo-inositol (see UDP-α-D-glucuronate biosynthesis (from myo-inositol)).

Reaction steps:
1. UDP-α-D-glucose + H2O + 2 NAD+ => UDP-α-D-glucuronate + 2 NADH + 3 H+ (EC 1.1.1.22; UGD-RXN)
   enzyme: UDP-glucose 6-dehydrogenase, encoded by Solyc02g067080.5, Solyc02g088690.5, Solyc03g051690.1, Solyc03g065350.3, Solyc03g115380.3, Solyc06g069550.1, Solyc09g037020.3

Genes (7): Solyc02g067080, Solyc02g088690, Solyc03g051690, Solyc03g065350, Solyc03g115380, Solyc06g069550, Solyc09g037020
